Benzoate degradation - Mycolicibacterium phocaicum
KEGG pathway mphu00362
Organism: Mycolicibacterium phocaicum (Prokaryotes > Bacteria > Actinomycetota > Mycolicibacterium)
Derived from the reference map by orthology, which does not show that the pathway is active here.
Class: Metabolism > Xenobiotics biodegradation and metabolism

Reactions
  2-Oxo-2,3-dihydrofuran-5-acetate => 3-Oxoadipate. 2-Oxo-2,3-dihydrofuran-5-acetate + H2O <=> 3-Oxoadipate (R02991, EC 3.1.1.24). Catalysed by 3-oxoadipate enol-lactonase: MPHO_20560, MPHO_06820; 3-oxoadipate enol-lactonase / 4-carboxymuconolactone decarboxylase: MPHO_51010.
  Cyclohexane-1-carboxylate => trans-4-Hydroxycyclohexanecarboxylate. Cyclohexane-1-carboxylate + 2 Reduced ferredoxin + Oxygen + 2 H+ <=> trans-4-Hydroxycyclohexanecarboxylate + 2 Oxidized ferredoxin + H2O (R13327, EC 1.14.15.40). Catalysed by 3-phenylpropionate/trans-cinnamate dioxygenase ferredoxin reductase component: MPHO_51230, MPHO_05660; ferredoxin, 2Fe-2S: fdx (MPHO_51220).
  2-Hydroxy-2,4-pentadienoate => 4-Hydroxy-2-oxopentanoate. 2-Hydroxy-2,4-pentadienoate + H2O <=> 4-Hydroxy-2-oxopentanoate (R02601, EC 4.2.1.80). Catalysed by 2-keto-4-pentenoate hydratase: MPHO_44000, MPHO_21640.
  4-Hydroxy-2-oxopentanoate => Acetaldehyde + Pyruvate. Acetaldehyde + Pyruvate <=> 4-Hydroxy-2-oxopentanoate (R00750, EC 4.1.3.39). Catalysed by 4-hydroxy 2-oxovalerate aldolase: bphI-2 (MPHO_44020), mhpE (MPHO_21660).
  Acetaldehyde <=> Acetyl-CoA. Acetaldehyde + CoA + NAD+ <=> Acetyl-CoA + NADH + H+ (R00228, EC 1.2.1.10). Catalysed by acetaldehyde dehydrogenase: mhpF_2 (MPHO_44010), mhpF_1 (MPHO_21650).
  3-Oxoadipate => 3-Oxoadipyl-CoA. Succinyl-CoA + 3-Oxoadipate <=> Succinate + 3-Oxoadipyl-CoA (R02990, EC 2.8.3.6). Catalysed by 3-oxoadipate CoA-transferase, alpha subunit: catI (MPHO_50980); 3-oxoadipate CoA-transferase, beta subunit: catJ (MPHO_50970).
  3-Oxoadipyl-CoA => Succinyl-CoA + Acetyl-CoA. Succinyl-CoA + Acetyl-CoA <=> CoA + 3-Oxoadipyl-CoA (R00829, EC 2.3.1.16). Catalysed by acetyl-CoA acyltransferase: MPHO_10560, MPHO_21680, MPHO_25540, ltp1 (MPHO_26560), MPHO_13310.
  3,4-Dihydroxybenzoate => 3-Carboxy-cis,cis-muconate. 3,4-Dihydroxybenzoate + Oxygen <=> 3-Carboxy-cis,cis-muconate (R01631, EC 1.13.11.3). Catalysed by protocatechuate 3,4-dioxygenase, alpha subunit: pcaG (MPHO_51030); protocatechuate 3,4-dioxygenase, beta subunit: pcaH (MPHO_51040).
  3-Carboxy-cis,cis-muconate => 2-Carboxy-2,5-dihydro-5-oxofuran-2-acetate. 2-Carboxy-2,5-dihydro-5-oxofuran-2-acetate <=> 3-Carboxy-cis,cis-muconate (R03307, EC 5.5.1.2). Catalysed by 3-carboxy-cis,cis-muconate cycloisomerase: pcaB (MPHO_51020).
  2-Carboxy-2,5-dihydro-5-oxofuran-2-acetate <=> 2-Oxo-2,3-dihydrofuran-5-acetate. 2-Carboxy-2,5-dihydro-5-oxofuran-2-acetate <=> 2-Oxo-2,3-dihydrofuran-5-acetate + CO2 (R03470, EC 4.1.1.44). Catalysed by 4-carboxymuconolactone decarboxylase: MPHO_46780, pcaC_2 (MPHO_18490), pcaC_3 (MPHO_31150); 3-oxoadipate enol-lactonase / 4-carboxymuconolactone decarboxylase: MPHO_51010.
  4-Hydroxybenzoate <=> 3,4-Dihydroxybenzoate. 4-Hydroxybenzoate + Oxygen + NADPH + H+ <=> 3,4-Dihydroxybenzoate + NADP+ + H2O (R01298, EC 1.14.13.2). Catalysed by p-hydroxybenzoate 3-monooxygenase: pobA (MPHO_51080).
  3-Hydroxypimeloyl-CoA => 3-Oxopimeloyl-CoA. 3-Hydroxypimeloyl-CoA + NAD+ <=> 3-Oxopimeloyl-CoA + NADH + H+ (R05305, EC 1.1.1.35). Catalysed by 3-hydroxyacyl-CoA dehydrogenase / enoyl-CoA hydratase / 3-hydroxybutyryl-CoA epimerase: MPHO_29940.
  3-Oxopimeloyl-CoA => Glutaryl-CoA. 3-Oxopimeloyl-CoA + CoA <=> Glutaryl-CoA + Acetyl-CoA (R05586, EC 2.3.1.16). Catalysed by acetyl-CoA acyltransferase: MPHO_10560, MPHO_21680, MPHO_25540, ltp1, MPHO_13310.
  Glutaryl-CoA => Crotonoyl-CoA. Glutaryl-CoA + Electron-transferring flavoprotein <=> Crotonoyl-CoA + Reduced electron-transferring flavoprotein + CO2 (R02488, EC 1.3.8.6). Catalysed by glutaryl-CoA dehydrogenase: MPHO_26300.
  Crotonoyl-CoA => (S)-3-Hydroxybutanoyl-CoA. (S)-3-Hydroxybutanoyl-CoA <=> Crotonoyl-CoA + H2O (R03026, EC 4.2.1.17). Catalysed by enoyl-CoA hydratase: MPHO_26440, MPHO_21170, MPHO_09290, MPHO_01750; 3-hydroxyacyl-CoA dehydrogenase / enoyl-CoA hydratase / 3-hydroxybutyryl-CoA epimerase: MPHO_29940.
  (S)-3-Hydroxybutanoyl-CoA => Acetoacetyl-CoA. (S)-3-Hydroxybutanoyl-CoA + NADP+ <=> Acetoacetyl-CoA + NADPH + H+ (R01976, EC 1.1.1.157). Catalysed by 3-hydroxybutyryl-CoA dehydrogenase: MPHO_46280.
  Acetoacetyl-CoA => Acetyl-CoA. 2 Acetyl-CoA <=> CoA + Acetoacetyl-CoA (R00238, EC 2.3.1.16, 2.3.1.9). Catalysed by acetyl-CoA C-acetyltransferase: MPHO_43870, MPHO_44200, MPHO_56170, MPHO_00750, MPHO_05650, MPHO_22890, MPHO_26390, MPHO_28030, MPHO_29950, atoB (MPHO_31300), MPHO_34000, MPHO_43650; acetyl-CoA acyltransferase: MPHO_10560, MPHO_21680, MPHO_25540, ltp1, MPHO_13310.
  4-Methoxybenzoate => 4-Hydroxybenzoate. 4-Methoxybenzoate + Reduced acceptor + Oxygen <=> 4-Hydroxybenzoate + Formaldehyde + Acceptor + H2O (R01306, EC 1.14.99.15). Catalysed by 4-methoxybenzoate monooxygenase (O-demethylating): MPHO_51270.
  2,3-Dihydroxybenzoate => Catechol. 2,3-Dihydroxybenzoate <=> Catechol + CO2 (R00821, EC 4.1.1.46). Catalysed by 2,3-dihydroxybenzoate decarboxylase: MPHO_37870.
